A KEGG organism pathway
Organism: Ottowia sp. oral taxon 894 (Prokaryotes > Bacteria > Betaproteobacteria > Ottowia)
Derived from the reference map by orthology, which does not show that the pathway is active here.

[Genes]
- secY (ADJ79_07490): preprotein translocase subunit SecY [K03076]
- ADJ79_06015: preprotein translocase subunit SecE [K03073]
- ADJ79_09560: hypothetical protein [K03075]
- ADJ79_06595: preprotein translocase subunit SecD [K03072]
- ADJ79_06590: preprotein translocase subunit SecF [K03074]
- ADJ79_06600: preprotein translocase subunit YajC [K03210]
- ADJ79_04040: insertase [K03217]
- secA (ADJ79_08320): preprotein translocase subunit SecA [K03070; EC 7.4.2.8]
- ADJ79_03265: protein-export protein SecB [K03071]
- ADJ79_07545: signal recognition particle [K03106; EC 3.6.5.4]
- ADJ79_08005: cell division protein FtsY [K03110]
- ADJ79_07740: preprotein translocase subunit TatA [K03116]
- tatB (ADJ79_07745): preprotein translocase [K03117]
- ADJ79_07750: twin-arginine protein translocation system subunit TatC [K03118]
- ADJ79_12715: signal peptidase [K03100; EC 3.4.21.89]
- ADJ79_03690: peptidase A8 [K03101; EC 3.4.23.36]

The pathway described above: Protein export - Ottowia sp. oral taxon 894
KEGG pathway oto03060
Class: Genetic Information Processing > Folding, sorting and degradation
